Escherichia coli RR1

Carbohydrate-active enzymes of this genome, by CAZy family (locus or protein name [GenBank protein]).
Taxonomy ID: 562
Lineage: cellular organisms; Bacteria; Pseudomonadati; Pseudomonadota; Gammaproteobacteria; Enterobacterales; Enterobacteriaceae; Escherichia
Glycoside Hydrolases (GH) in 44 proteins; GlycosylTransferases (GT) in 42 proteins; Carbohydrate Esterases (CE) in 6 proteins; Carbohydrate-Binding Modules (CBM) in 10 proteins

GH1 (3): SR35_13860 [ALB34500.1]; SR35_19080 [ALB33746.1]; SR35_14815 [ALB34507.1]
GH2 (3): SR35_15705 (EbgA) [ALB33118.1]; SR35_08210 [ALB31748.1]; SR35_01685 (LacZ) [ALB30544.1]
GH3 (2): SR35_05650 [ALB31272.1]; SR35_10875 [ALB32236.1]
GH4 (3): SR35_18870 (fragment) [ALB33706.1]; SR35_08820 [ALB31862.1]; SR35_21150 [ALB34113.1]
GH8 (1): SR35_18040 [ALB33548.1]
GH13 (4): SR35_06750 [ALB31471.1]; SR35_18270 (MalS) [ALB33591.1]; SR35_21785 [ALB34230.1]; SR35_09835 [ALB32052.1]
GH23 (4): SR35_22635 [ALB34382.1]; SR35_13055 [ALB32647.1]; SR35_06100 (EmtA) [ALB31355.1]; SR35_15120 (MltC) [ALB33014.1]
GH23+CBM50+CBM50 (1): SR35_01090 (MltD) [ALB30429.1]
GH24 (1): SR35_07890 [ALB31688.1]
GH25 (1): SR35_10715 [ALB32206.1]
GH31 (2): SR35_18715 [ALB33677.1]; SR35_19860 [ALB33880.1]
GH37 (2): SR35_17975 (TreF) [ALB33538.1]; SR35_06120 (TreA) [ALB31358.1]
GH38 (1): SR35_03670 [ALB30913.1]
GH43+CBM91 (1): SR35_01300 [ALB30469.1]
GH63 (1): SR35_15725 [ALB33122.1]
GH65 (1): SR35_06785 [ALB31478.1]
GH73 (2): SR35_05520 (FlgJ) [ALB31246.1]; SR35_18265 [ALB33590.1]
GH77 (1): SR35_17435 (MalQ) [ALB33438.1]
GH102 (1): SR35_14360 (MltA) [ALB32874.1]
GH103 (1): SR35_13785 [ALB32766.1]
GH186 (1): SR35_05355 (MdoG) [ALB31214.1]
GHnc (2): SR35_14575 (fragment) [ALB32913.1]; SR35_05600 [ALB31262.1]
GT2 (9): SR35_10500 [ALB32165.1]; SR35_05360 [ALB34435.1]; SR35_10480 [ALB32161.1]; SR35_11535 [ALB32359.1]; SR35_18510 [ALB33636.1]; SR35_05210 [ALB31189.1]; SR35_18050 (BcsA) [ALB33550.1]; SR35_12025 [ALB32454.1]; SR35_01780 [ALB30560.1]
GT4 (5): SR35_10425 [ALB32150.1]; SR35_10455 [ALB32156.1]; SR35_18590 [ALB33652.1]; SR35_10365 [ALB32139.1]; SR35_18575 [ALB33649.1]
GT5 (1): SR35_17495 (GlgA) [ALB33448.1]
GT8 (2): SR35_18570 [ALB33648.1]; SR35_18565 [ALB33647.1]
GT9 (4): SR35_18550 [ALB33644.1]; SR35_18535 [ALB33641.1]; SR35_18540 [ALB33642.1]; SR35_18595 [ALB33653.1]
GT19 (1): SR35_00940 (LpxB) [ALB30405.1]
GT20 (1): SR35_09675 [ALB32023.1]
GT26 (1): SR35_19440 [ALB33808.1]
GT28 (1): SR35_00480 (MurG) [ALB30315.1]
GT30 (1): SR35_18600 [ALB33654.1]
GT35 (2): SR35_17490 [ALB33447.1]; SR35_17440 [ALB33439.1]
GT51 (4): SR35_16360 (MtgA) [ALB33240.1]; SR35_12860 [ALB32610.1]; SR35_00780 (MrcB) [ALB30373.1]; SR35_17330 (MrcA) [ALB33418.1]
GT56 (1): SR35_19430 [ALB33806.1]
GT73 (1): SR35_18555 [ALB33645.1]
GT83 (1): SR35_11550 (ArnT) [ALB32362.1]
GT113 (1): SR35_10375 [ALB32141.1]
GT119 (2): SR35_00475 [ALB30314.1]; SR35_03175 [ALB30824.1]
GT120 (1): SR35_19435 [ALB33807.1]
GT121 (1): SR35_18545 [ALB33643.1]
GT131 (1): SR35_10380 [ALB32142.1]
GTnc (1): SR35_10490 [ALB32163.1]
CE4+GH153 (1): SR35_05215 (PgaB) [ALB31190.1]
CE8 (1): SR35_03890 [ALB30948.1]
CE9 (2): SR35_15990 (fragment) [ALB33172.1]; SR35_03370 (NagA) [ALB30856.1]
CE11 (1): SR35_00510 (LpxC) [ALB30321.1]
CEnc (1): SR35_22170 [ALB34566.1]
CBM5+CBM5+CBM5+CBM5+CBM5+GH18 (1): SR35_17035 [ALB33360.1]
CBM34+GH13 (1): SR35_01990 [ALB30597.1]
CBM48+GH13 (2): SR35_17510 [ALB33451.1]; SR35_17505 [ALB33450.1]
CBM50 (4): SR35_13600 [ALB32737.1]; SR35_09485 [ALB31987.1]; SR35_14000 (NlpD) [ALB32804.1]; SR35_14630 [ALB32922.1]